Fatty acid beta-oxidation in Buceros rhinoceros silvestris

Class: Lipid metabolism. Proteins placed by automatic annotation (unreviewed entries).

Member: carnitine O-palmitoyltransferase (EC 2.3.1.21). Genes: N320_07878 (A0A091I0E2)
  (R)-carnitine + hexadecanoyl-CoA = O-hexadecanoyl-(R)-carnitine + CoA [RHEA:12661]
Member: carnitine O-octanoyltransferase (EC 2.3.1.137). Genes: N320_07127 (A0A091GRB5)
  octanoyl-CoA + (R)-carnitine = O-octanoyl-(R)-carnitine + CoA [RHEA:17177]
  4,8-dimethylnonanoyl-CoA + (R)-carnitine = O-4,8-dimethylnonanoyl-(R)-carnitine + CoA [RHEA:44860]
Other members. Genes: N320_02335 (A0A091H9H0)
